# Hormone signaling - Natator depressus (flatback sea turtle)
KEGG pathway nds04081
Organism: Natator depressus (flatback sea turtle) (Eukaryotes > Animals > Reptiles > Testudines)
The steps and any description are KEGG's general ones. This genome's genes are matched to them by orthology.
Only part of this genome's gene assignments is listed here.
Class: Environmental Information Processing > Signaling molecules and interaction

Interactions and regulation (reference wiring, genes placed by orthology):
* GNA11 group (GNA11, GNA15, GNB1, GNB5, GNG3, GNG4, GNG5, GNG7, GNG10, GNG12, GNGT2, 141987660 [GNAQ], 141981735 [GNG11]) activates PLCB4 group (PLCB4, PLCB1, PLCB2, PLCB3).
* Urodilatin activates NPR1.
* NPR1 activates 3',5'-Cyclic GMP.
* 3',5'-Cyclic GMP activates PRKG1/141983715 [PRKG2].
* SST activates SSTR2 group (SSTR2, SSTR3, SSTR4, SSTR5).
* SSTR2 group activates GNAI3 group (GNAI3, GNAI1, GNAI2, GNB1, GNB5, GNG3, GNG4, GNG5, GNG7, GNG10, GNG12, GNGT2, 141981735 [GNG11]).
* GNAI3 group inhibits ADCY1 group (ADCY1, ADCY2, ADCY3, ADCY4, ADCY5, ADCY6, ADCY7, ADCY8, ADCY9).
* ADCY1 group activates 3',5'-Cyclic AMP.
* GNRH1/141986012 [GNRH] activates 141994588 [GNRHR].
* 141994588 [GNRHR] activates GNA11 group and GNAS group (GNAS, GNB1, GNB5, GNG3, GNG4, GNG5, GNG7, GNG10, GNG12, GNGT2, 141981735 [GNG11]).
* GNAS group activates ADCY1 group.
* CRH/UCN/141997423 [CRH] activates CRHR1/CRHR2.
* CRHR1/CRHR2 activates GNA11 group, GNAI3 group and GNAS group.
* GHRHR activates GNAS group.
* NPPC activates NPR2/141987065 [NPR2].
* NPR2/141987065 [NPR2] activates 3',5'-Cyclic GMP.
* L-Noradrenaline/L-Adrenaline activates ADRA1A/ADRA1B/ADRA1D, ADRA2A group (ADRA2A, ADRA2B, ADRA2C, 141992702 [ADRA2C]) and ADRB1/ADRB2.
* ADRB1/ADRB2 activates GNAS group and GNAI3 group.
* ADRA2A group activates GNAI3 group.
* ADRA1A/ADRA1B/ADRA1D activates GNA11 group.
* HCRTR2 activates GNA11 group and GNAS group.
* AGT activates AGTR1 and AGTR2.
* AGTR2 activates GNAI3 group.
* GNAI3 group activates NOS1.
* AGTR1 activates GNA11 group.
* HAMP inhibits SLC40A1/141981916 [SLC40A1].
* Dopamine activates DRD1/DRD5/141978255 [DRD5], DRD2/DRD3/DRD4 and the complex of DRD1 + DRD2.
* DRD2/DRD3/DRD4 activates GNAI3 group.
* DRD1/DRD5/141978255 [DRD5] activates GNAS group.
* DRD1 activates GNA11 group.
* DRD1 binds DRD2.
* 141986016 [OXT] activates OXTR.
* OXTR activates GNA11 group.
* 141986017 [AVP] activates AVPR1A/AVPR1B.
* AVPR1A/AVPR1B activates GNAS group.
* MCHR2 activates GNA11 group and GNAI3 group.
* IGF1/IGF2 activates IGF1R.
* IGF1R activates IRS1 group (IRS1, IRS4, IRS2, 141978882 [IRS1]).
* IRS1 group activates PIK3CD group (PIK3CD, PIK3CA, PIK3CB, PIK3R2, PIK3R1, PIK3R3, 141978838 [PIK3CA_B_D]).
* INS activates INSR.
* INSR activates IRS1 group.
* GCG activates GCGR/141994449 [GCGR].
* GCGR/141994449 [GCGR] activates GNAS group and GNA11 group.
* PDYN activates OPRD1/OPRK1/OPRM1.
* OPRD1/OPRK1/OPRM1 activates GNA11 group and GNAI3 group.
* 141978472 [GH] activates GHR.
* GHR activates JAK2.
* JAK2 activates 141978397 [STAT5B].
* beta-Endorphin activates OPRD1/OPRK1/OPRM1.
* EPO activates EPOR.
* EPOR activates JAK2.
* GHSR/141993231 [GHSR] activates GNAS group and GNA11 group.
* CGA activates FSHR.
* FSHR activates GNAS group.
* 3',5'-Cyclic AMP activates RAPGEF3/RAPGEF4.
* alpha-Melanotropin/beta-Melanotropin/gamma-Melanotropin activates MC2R/MC3R/MC4R.
* MC2R/MC3R/MC4R activates GNAS group, GNAI3 group and GNA11 group.
* Corticotropin activates MC2R/MC3R/MC4R.
* CCK activates CCKAR/CCKBR.
* CCKAR/CCKBR activates GNA11 group and GNA13 group (GNA13, GNB1, GNB5, GNG3, GNG4, GNG5, GNG7, GNG10, GNG12, GNGT2, 141981735 [GNG11]).
* GNA13 group activates RHOA/141976580 [RHOA].
* CCKBR activates GNA11 group and GNA13 group.
* GUCY2C activates 3',5'-Cyclic GMP.
* GIPR activates GNAS group.
* PRL activates PRLR.
* PRLR activates JAK2.
* JAK2 activates STAT3/141978397 [STAT5B].
* Triiodothyronine activates THRB.
* VIP activates 141983347 [VIPR1].
* 141983347 [VIPR1] activates GNAS group, GNAI3 group and GNA11 group.
* Triiodothyronine activates ITGAV/ITGB3.
* ITGAV/ITGB3 activates PLCB4 group and SRC.
* Thyroxine activates ITGAV/ITGB3.
* MLN activates MLNR.
* AMH activates AMHR2.
* AMHR2 activates SMAD1/SMAD5/SMAD9.
* AMHR2 binds BMPR1A/BMPR1B.
* SMAD1/SMAD5/SMAD9 activates SMAD4/141976976 [SMAD4].
* Estradiol-17beta activates ESR1/ESR2.
* ESR1/ESR2 activates SRC.
* SRC activates PIK3CD group.
* PTH1R/141978495 [PTH1R] activates GNA11 group and GNAS group.
* 141994031 [ADIPOQ] activates ADIPOR1/ADIPOR2/141976221 [ADIPOR].
* ADIPOR1/ADIPOR2/141976221 [ADIPOR] activates APPL1.
* APPL1 activates STK11.
* LEP activates LEPR.
* LEPR activates JAK2.
* THPO activates MPL.
* MPL activates JAK2.

Genes:
* PIK3CD (141974319): phosphatidylinositol-4,5-bisphosphate 3-kinase catalytic subunit alpha/beta/delta [K00922; EC 2.7.1.153]
* 141978838: phosphatidylinositol-4,5-bisphosphate 3-kinase catalytic subunit alpha/beta/delta [K00922; EC 2.7.1.153]
* PIK3CA (141993830): phosphatidylinositol-4,5-bisphosphate 3-kinase catalytic subunit alpha/beta/delta [K00922; EC 2.7.1.153]
* PIK3CB (141994023): phosphatidylinositol-4,5-bisphosphate 3-kinase catalytic subunit alpha/beta/delta [K00922; EC 2.7.1.153]
* DIO1 (141992505): type I thyroxine 5'-deiodinase [K01562; EC 1.21.99.4]
* PIK3R2 (141977940): phosphoinositide-3-kinase regulatory subunit alpha/beta/delta [K02649]
* PIK3R1 (141987374): phosphoinositide-3-kinase regulatory subunit alpha/beta/delta [K02649]
* PIK3R3 (141992573): phosphoinositide-3-kinase regulatory subunit alpha/beta/delta [K02649]
* ADRA1A (141978106): adrenergic receptor alpha-1A [K04135]
* ADRA1B (141992047): adrenergic receptor alpha-1B [K04136]
* ADRA1D (141986877): adrenergic receptor alpha-1D [K04137]
* ADRA2A (141991731): adrenergic receptor alpha-2A [K04138]
* ADRA2B (141978235): adrenergic receptor alpha-2B [K04139]
* ADRA2C (141986812): adrenergic receptor alpha-2C [K04140]
* 141992702: adrenergic receptor alpha-2C [K04140]
* ADRB1 (141991719): adrenergic receptor beta-1 [K04141]
* ADRB2 (141992035): adrenergic receptor beta-2 [K04142]
* DRD1 (141992011): dopamine receptor D1 [K04144]
* DRD2 (141976001): dopamine receptor D2 [K04145]
* DRD3 (141984367): dopamine receptor D3 [K04146]
* DRD4 (141988793): dopamine receptor D4 [K04147]
* AGTR1 (141993417): angiotensin II receptor type 1 [K04166]
* AGTR2 (141993674): angiotensin II receptor type 2 [K04167]
* CCKAR (141985952): cholecystokinin A receptor [K04194]
* CCKBR (141993826): cholecystokinin B receptor [K04195]
* MC2R (141981466): melanocortin 2 receptor [K04200]
* MC3R (141997263): melanocortin 3 receptor [K04201]
* MC4R (141981536): melanocortin 4 receptor [K04202]
* OPRD1 (141974461): delta-type opioid receptor [K04213]
* OPRK1 (141982372): kappa-type opioid receptor [K04214]
* OPRM1 (141984999): mu-type opioid receptor [K04215]
* SSTR2 (141999063): somatostatin receptor 2 [K04218]
* SSTR3 (141985821): somatostatin receptor 3 [K04219]
* SSTR4 (141984254): somatostatin receptor 4 [K04220]
* SSTR5 (141994343): somatostatin receptor 5 [K04221]
* AVPR1A (141986808): arginine vasopressin receptor 1A [K04226]
* AVPR1B (141975812): arginine vasopressin receptor 1B [K04227]
* OXTR (141991390): oxytocin receptor [K04229]
* HCRTR2 (141984655): hypocretin (orexin) receptor 2 [K04239]
* FSHR (141984208): follicle stimulating hormone receptor [K04247]
* 141994588: gonadotropin-releasing hormone II receptor-like [K04280]
* 141993231: growth hormone secretagogue receptor [K04284]
* GHSR (141993375): growth hormone secretagogue receptor [K04284]
* GNG12 (141992448): guanine nucleotide-binding protein G(I)/G(S)/G(O) subunit gamma-12 [K04347]
* RAPGEF4 (141995984): Rap guanine nucleotide exchange factor 4 [K04351]
* JAK2 (141987711): Janus kinase 2 [K04447; EC 2.7.10.2]
* 141976976: mothers against decapentaplegic homolog 4 [K04501]
* SMAD4 (141987219): mothers against decapentaplegic homolog 4 [K04501]
* 141976580: Ras homolog gene family, member A [K04513]
* RHOA (141990786): Ras homolog gene family, member A [K04513]
* INS (141989969): insulin [K04526]
* INSR (141977993): insulin receptor [K04527; EC 2.7.10.1]
* GNB1 (142000868): guanine nucleotide-binding protein G(I)/G(S)/G(T) subunit beta-1 [K04536]
* GNB5 (141995258): guanine nucleotide-binding protein subunit beta-5 [K04539]
* GNG3 (141991490): guanine nucleotide-binding protein G(I)/G(S)/G(O) subunit gamma-3 [K04540]
* GNG4 (141984104): guanine nucleotide-binding protein G(I)/G(S)/G(O) subunit gamma-4 [K04541]
* GNG5 (141992401): guanine nucleotide-binding protein G(I)/G(S)/G(O) subunit gamma-5 [K04542]
* GNG7 (141977846): guanine nucleotide-binding protein G(I)/G(S)/G(O) subunit gamma-7 [K04543]
* GNG10 (141987074): guanine nucleotide-binding protein G(I)/G(S)/G(O) subunit gamma-10 [K04545]
* 141981735: guanine nucleotide-binding protein G(I)/G(S)/G(O) subunit gamma-11 [K04546]
* GNGT2 (141978590): guanine nucleotide-binding protein G(I)/G(S)/G(O) subunit gamma-T2 [K04549]
* CRHR1 (141978551): corticotropin releasing hormone receptor 1 [K04578]
* CRHR2 (141983341): corticotropin releasing hormone receptor 2 [K04579]
* GIPR (141976270): gastric inhibitory polypeptide receptor [K04580]
* 141994449: glucagon receptor [K04583]
* GCGR (141999025): glucagon receptor [K04583]
* GHRHR (141981809): growth hormone releasing hormone receptor [K04584]
* 141978495: parathyroid hormone receptor 1 [K04585]
* PTH1R (141983372): parathyroid hormone receptor 1 [K04585]
* 141983347: vasoactive intestinal polypeptide receptor-like [K04589]
* GNAI3 (141975796): guanine nucleotide-binding protein G(i) subunit alpha [K04630]
* GNAI1 (141980866): guanine nucleotide-binding protein G(i) subunit alpha [K04630]
* GNAI2 (141990768): guanine nucleotide-binding protein G(i) subunit alpha [K04630]
* GNAS (141997408): guanine nucleotide-binding protein G(s) subunit alpha [K04632]
* 141987660: guanine nucleotide-binding protein G(q) subunit alpha [K04634]
* GNA11 (141977885): guanine nucleotide-binding protein subunit alpha-11 [K04635]
* GNA15 (141977978): guanine nucleotide-binding protein subunit alpha-15 [K04637]
* GNA13 (141998387): guanine nucleotide-binding protein subunit alpha-13 [K04639]
* AMH (141977813): anti-mullerian hormone [K04665]
* AMHR2 (141974924): anti-mullerian hormone receptor type-2 [K04672; EC 2.7.11.30]
* BMPR1A (141990917): bone morphogenetic protein receptor type-1A [K04673; EC 2.7.11.30]
* SMAD1 (141986452): mothers against decapentaplegic homolog 1 [K04676]
* STAT3 (141978666): signal transducer and activator of transcription 3 [K04692]
* MCHR2 (141983927): melanin-concentrating hormone receptor 2 [K05054]
* LEPR (141992457): leptin receptor [K05062]
* EPOR (141974968): erythropoietin receptor [K05079]
* GHR (141987300): growth hormone receptor [K05080]
* PRLR (141987267): prolactin receptor [K05081]
* MPL (141993029): thrombopoietin receptor [K05082]
* IGF1R (141995370): insulin-like growth factor 1 receptor [K05087; EC 2.7.10.1]
* CCK (141981643): cholecystokinin [K05226]
* POMC (141983735): proopiomelanocortin [K05228]
* SST (141993329): somatostatin [K05237]
* 141986017: arginine vasopressin [K05242]
* 141986016: oxytocin-neurophysin 1 [K05243]
* TSHB (141975568): thyrotropin subunit beta [K05251]
* GNRH1 (141978163): gonadotropin-releasing hormone [K05252]
* 141986012: gonadotropin-releasing hormone [K05252]
* TRH (141990431): thyrotropin-releasing hormone [K05253]
* CRH (141981388): corticotropin-releasing hormone [K05256]
* 141997423: corticotropin-releasing hormone [K05256]
* GCG (141995580): glucagon [K05259]
* VIP (141984050): vasoactive intestinal peptide [K05264]
* MLN (141975705): motilin [K05265]
* MLNR (141982012): motilin receptor [K05266]
* PRLH (141995652): prolactin-releasing peptide [K05269]
* LEP (141987727): leptin [K05424]
* EPO (141978766): erythropoietin [K05437]
* 141978472: growth hormone [K05438]
* PRL (141981489): prolactin [K05439]
* IGF1 (141978470): insulin-like growth factor 1 [K05459]
* SRC (141997778): tyrosine-protein kinase Src [K05704; EC 2.7.10.2]
* 141978255: dopamine receptor D5 [K05840]
* DRD5 (141985976): dopamine receptor D5 [K05840]
* PLCB4 (141985487): phosphatidylinositol phospholipase C, beta [K05858; EC 3.1.4.11]
* PLCB1 (141985489): phosphatidylinositol phospholipase C, beta [K05858; EC 3.1.4.11]
* PLCB2 (141989270): phosphatidylinositol phospholipase C, beta [K05858; EC 3.1.4.11]
* PLCB3 (141990556): phosphatidylinositol phospholipase C, beta [K05858; EC 3.1.4.11]
* ITGAV (141996052): integrin alpha V [K06487]
* ITGB3 (141978402): integrin beta 3 [K06493]
* THPO (141993358): thrombopoietin [K06854]
* IRS4 (141993147): insulin receptor substrate 2 [K07187]
* IRS2 (141993834): insulin receptor substrate 2 [K07187]
* 141994031: adiponectin [K07296]
* ADIPOR1 (141975490): adiponectin receptor [K07297]
* 141976221: adiponectin receptor [K07297]
* ADIPOR2 (141977405): adiponectin receptor [K07297]
* STK11 (141977724): serine/threonine-protein kinase 11 [K07298; EC 2.7.11.1]
* PRKG1 (141991019): cGMP-dependent protein kinase 1 [K07376; EC 2.7.11.12]
* RAPGEF3 (141975027): Rap guanine nucleotide exchange factor 3 [K08014]
* ADCY1 (141982835): adenylate cyclase 1 [K08041; EC 4.6.1.1]
* ADCY2 (141982733): adenylate cyclase 2 [K08042; EC 4.6.1.1]
* ADCY3 (141984368): adenylate cyclase 3 [K08043; EC 4.6.1.1]
* ADCY4 (141997537): adenylate cyclase 4 [K08044; EC 4.6.1.1]
* ADCY5 (141995760): adenylate cyclase 5 [K08045; EC 4.6.1.1]
* ADCY6 (141975238): adenylate cyclase 6 [K08046; EC 4.6.1.1]
* ADCY7 (141996533): adenylate cyclase 7 [K08047; EC 4.6.1.1]
* ADCY8 (141982098): adenylate cyclase 8 [K08048; EC 4.6.1.1]
* ADCY9 (141995006): adenylate cyclase 9 [K08049; EC 4.6.1.1]
* 141984830: MFS transporter, MCT family, solute carrier family 16 (monocarboxylic acid transporters), member 10 [K08187]
* THRB (141983009): thyroid hormone receptor beta [K08362]
* CGA (141983894): glycoprotein hormones alpha chain [K08522]
* ESR1 (141984994): estrogen receptor alpha [K08550]
* ESR2 (141989547): estrogen receptor beta [K08551]
* APPL1 (141990490): DCC-interacting protein 13 alpha [K08733]
* 141976780: solute carrier organic anion transporter family, member 1C [K08747]
* SLCO1C1 (141976829): solute carrier organic anion transporter family, member 1C [K08747]
* AGT (141984090): angiotensinogen [K09821]
* 141978397: signal transducer and activator of transcription 5B [K11224]
* GUCY2C (141986162): heat-stable enterotoxin receptor [K12320; EC 4.6.1.2]
* NPR1 (141977074): atrial natriuretic peptide receptor 1 [K12323; EC 4.6.1.2]
* 141987065: atrial natriuretic peptide receptor 2 [K12324; EC 4.6.1.2]
* NPR2 (141987138): atrial natriuretic peptide receptor 2 [K12324; EC 4.6.1.2]
* NPPC (141993345): natriuretic peptide C [K12336]
* NOS1 (141999472): nitric-oxide synthase, brain [K13240; EC 1.14.13.39]
* BMPR1B (141986281): bone morphogenetic protein receptor type-1B [K13578; EC 2.7.11.30]
* IGF2 (141988836): insulin-like growth factor 2 [K13769]
* 141981916: solute carrier family 40 (iron-regulated transporter), member 1 [K14685]
* SLC40A1 (141996062): solute carrier family 40 (iron-regulated transporter), member 1 [K14685]
* HEPHL1 (141989786): hephaestin [K14735; EC 1.16.3.1]
* HEPH (141993096): hephaestin [K14735; EC 1.16.3.1]
* PDYN (141997821): proenkephalin B (prodynorphin) [K15840]
* 141978882: insulin receptor substrate 1 [K16172]
* IRS1 (141993994): insulin receptor substrate 1 [K16172]
* SMAD5 (141991942): mothers against decapentaplegic homolog 5 [K16790]
* SMAD9 (141991412): mothers against decapentaplegic homolog 9 [K16791]
* 141983715: cGMP-dependent protein kinase 2 [K19477; EC 2.7.11.12]
* HAMP (141977598): hepcidin [K23106]
* UCN (141983971): LOW QUALITY PROTEIN: urocortin [K23142]
